GMP biosynthesis in Enterovibrio nigricans DSM 22720

Class: Purine metabolism. Proteins placed by automatic annotation (unreviewed entries).

Sub-pathway: GMP from XMP (L-Gln route)
Step 1 of 1: GMP synthase (glutamine-hydrolyzing) (EC 6.3.5.2). Genes: guaA (SAMN02745132_02293, A0A1T4UR88)
  XMP + L-glutamine + ATP + H2O = GMP + L-glutamate + AMP + diphosphate + 2 H(+) [RHEA:11680]
